One subsystem of Gut microbiome atlas model msp_0322, a genome-scale metabolic model of unclassified Ruminococcus (metagenomic species pangenome msp_0322): 3 reactions.
The model file names no subsystems; reactions are grouped by the subsystem or pathway that their identifiers have in BiGG, VMH, KEGG or MetaCyc, so a group may be only a fragment of its pathway.

1. L-Alanine racemase, EC 5.1.1.1
   L-Alanine <-> D-Alanine  (cytosol)

2. D-Alanine:2-oxoglutarate aminotransferase, EC 2.6.1.21
   2-Oxoglutarate + D-Alanine <-> Pyruvate + D-Glutamate  (cytosol)

3. D-AlanineD-Alanine ligase (ADP-forming), EC 6.3.2.4
   ATP + 2 D-Alanine -> ADP + Phosphate + H+ + Ala-Ala  (cytosol)

Subsystem: D-Alanine metabolism